A KEGG organism pathway
Organism: Ferroglobus placidus (Prokaryotes > Archaea > Methanobacteriota > Ferroglobus)
Projected from a reference pathway through KEGG orthologs, so not all of it need apply to this organism.

[Genes]
Ferp_0762: DNA-directed RNA polymerase subunit B [K03044; EC 2.7.7.6]
Ferp_0763: RNA polymerase beta subunit [K03045; EC 2.7.7.6]
Ferp_0761: DNA-directed RNA polymerase subunit A' [K03041; EC 2.7.7.6]
Ferp_0760: DNA-directed RNA polymerase, subunit A'' [K03042; EC 2.7.7.6]
Ferp_0845: RNA polymerase insert [K03047; EC 2.7.7.6]
Ferp_0271: RNA polymerase dimerization [K03056; EC 2.7.7.6]
Ferp_2225: DNA-directed RNA polymerase [K03049; EC 2.7.7.6]
Ferp_0275: RNA polymerase Rpb4 [K03051; EC 2.7.7.6]
Ferp_0764: RNA polymerase Rpb5 [K03053; EC 2.7.7.6]
Ferp_1961: RNA polymerase Rpb6 [K03055; EC 2.7.7.6]
Ferp_1962: RNA polymerase, N/8 Kd subunit [K03058; EC 2.7.7.6]
Ferp_0305: RNA polymerase Rbp10 [K03059; EC 2.7.7.6]

The pathway described above: RNA polymerase - Ferroglobus placidus
KEGG pathway fpl03020
Class: Genetic Information Processing > Transcription
